Phospholipid metabolism in Microbulbifer rhizosphaerae

Class: Lipid metabolism. Proteins placed by automatic annotation (unreviewed entries).

Member: phosphate acyltransferase (EC 2.3.1.274). Genes: plsX (FHS09_000789, A0A7W4WAF3)
  a fatty acyl-[ACP] + phosphate = an acyl phosphate + holo-[ACP] [RHEA:42292]
